EMBL GEMs Bradyrhizobium erythrophlei GAS242: Alternate Carbon Metabolism
Organism: Bradyrhizobium erythrophlei GAS242
111 reactions and 128 genes.
The model file names no subsystems; reactions are grouped by the subsystem or pathway that their identifiers have in BiGG, VMH, KEGG or MetaCyc, so a group may be only a fragment of its pathway.

1. 2-dehydro-D-gluconate reductase (NADH)
   H+ + NADH + 2-Dehydro-D-gluconate -> D-Gluconate + NAD+  (cytosol)
   Genes: WP_079565421.1 or WP_079571042.1

2. 5-dehydro-D-gluconate reductase, EC 1.1.1.69
   5-Dehydro-D-gluconate + H+ + NADPH <-> D-Gluconate + NADP+  (cytosol)
   Genes: WP_079569192.1

3. Gluconokinase, EC 2.7.1.12
   ATP + D-Gluconate -> 6-Phospho-D-gluconate + ADP + H+  (cytosol)
   Genes: WP_079572857.1

4. 2-dehydro-D-gluconate reductase (NADPH), EC 1.1.1.215
   H+ + NADPH + 2-Dehydro-D-gluconate -> D-Gluconate + NADP+  (cytosol)
   Genes: WP_079565421.1 or WP_079571042.1

5. 2hh24dd hydratase
   H2O + 2-Hydroxyhepta-2-4-dienedioate -> 2,4-Dihydroxyhept-2-enedioate  (cytosol)
   Genes: WP_079567920.1

6. 2,4-dihydroxyhept-2-ene-1,7-dioic acid aldolase, EC 4.1.2.52
   2,4-Dihydroxyhept-2-enedioate -> Pyruvate + Succinic semialdehyde  (cytosol)
   Genes: WP_079567925.1

7. Methylisocitrate lyase, EC 4.1.3.30
   Methylisocitrate <-> Pyruvate + Succinate  (cytosol)
   Genes: WP_079570845.1

8. 3-oxoacid CoA-transferase (Succinyl-CoA: 3-methylbutanoate)
   Succinyl-CoA + 3-Methylbutanoic acid <-> Succinate + Isovaleryl-CoA  (cytosol)
   Genes: WP_079573674.1

9. 4-methyl-2-oxopentaoate dehydrogenase (ferredoxin)
   4-Methyl-2-oxopentanoate + CoA + Ferredoxin (oxidized form 4:2) <-> CO2 + H+ + Isovaleryl-CoA + Ferredoxin (reduced form 4:2)  (cytosol)

10. 3-methyl-2-oxopentanoate dehydrogenase (ferredoxin)
   (S)-3-Methyl-2-oxopentanoate + CoA + Ferredoxin (oxidized form 4:2) <-> CO2 + H+ + 2-Methylbutanoyl-CoA + Ferredoxin (reduced form 4:2)  (cytosol)

11. Propanoyl-CoA: succinate CoA-transferase, EC 2.8.3.1
   Propanoyl-CoA + Succinate -> Propionate (n-C3:0) + Succinyl-CoA  (cytosol)
   Genes: WP_079567481.1 or WP_079569159.1

12. Acetate-CoA ligase (ADP-forming), EC 6.2.1.13
   ATP + CoA + Propionate (n-C3:0) -> ADP + Phosphate + Propanoyl-CoA  (cytosol)
   Genes: WP_079565893.1

13. 2-methylcitrate synthase, EC 2.3.3.5
   H2O + Oxaloacetate + Propanoyl-CoA -> 2-Methylcitrate + CoA + H+  (cytosol)

14. 2-methylcitrate dehydratase, EC 4.2.1.79
   2-Methylcitrate -> Cis-2-Methylaconitate + H2O  (cytosol)
   Genes: WP_079567478.1

15. 2-methylisocitrate dehydratase, EC 4.2.1.99
   Cis-2-Methylaconitate + H2O <-> Methylisocitrate  (cytosol)
   Genes: WP_079565981.1

16. Phosphate acetyltransferase, EC 2.3.1.8
   Phosphate + Propanoyl-CoA -> CoA + Propanoyl phosphate  (cytosol)

17. Propionate kinase, EC 2.7.2.15
   ADP + Propanoyl phosphate <-> ATP + Propionate (n-C3:0)  (cytosol)
   Genes: WP_079563810.1 or WP_079564564.1 or WP_079566151.1

18. Methylmalonyl-CoA mutase, EC 5.4.99.2
   Succinyl-CoA -> (R)-Methylmalonyl-CoA  (cytosol)
   Genes: WP_079567993.1 and WP_079567995.1

19. Methylmalonyl-CoA epimerase, EC 5.1.99.1
   (R)-Methylmalonyl-CoA <-> (S)-Methylmalonyl-CoA  (cytosol)
   Genes: WP_079570004.1 or WP_079573240.1

20. 3-hydroxycinnamate hydroxylase, EC 1.14.13.127
   3-hydroxycinnamic acid + H+ + NADH + O2 -> 2,3-dihydroxicinnamic acid + H2O + NAD+  (cytosol)
   Genes: WP_079570142.1

21. 2,3-dihydroxycinnamate 1,2-dioxygenase, EC 1.13.11.16
   2,3-dihydroxicinnamic acid + O2 -> H+ + 2-hydroxy-6-ketononatrienedioate  (cytosol)
   Genes: WP_079569641.1

22. 2-hydroxy-6-ketononotrienedioate hydrolase, EC 3.7.1.14
   H2O + 2-hydroxy-6-ketononatrienedioate -> Fumarate + H+ + 2-Oxopent-4-enoate  (cytosol)
   Genes: WP_079570950.1 or WP_079573505.1

23. 2-oxopent-4-enoate hydratase, EC 4.2.1.80
   H2O + 2-Oxopent-4-enoate -> 4-Hydroxy-2-oxopentanoate  (cytosol)
   Genes: WP_079567920.1 or WP_079571748.1

24. 4-hydroxy-2-oxopentanoate aldolase, EC 4.1.3.39
   4-Hydroxy-2-oxopentanoate -> Acetaldehyde + Pyruvate  (cytosol)

25. Aldehyde dehydrogenase (acetaldehyde, NAD), EC 1.2.1.5
   Acetaldehyde + H2O + NAD+ -> Acetate + 2 H+ + NADH  (cytosol)
   Genes: WP_079564871.1 or WP_079567039.1 or WP_079573794.1

26. 3-(3-hydroxy-phenyl)propionate hydroxylase, EC 1.14.13.127
   3-(3-hydroxy-phenyl)propionate + H+ + NADH + O2 -> 3-(2,3-Dihydroxyphenyl)propanoate + H2O + NAD+  (cytosol)
   Genes: WP_079570142.1

27. 2,3-dihydroxypheylpropionate 1,2-dioxygenase, EC 1.13.11.16
   3-(2,3-Dihydroxyphenyl)propanoate + O2 -> H+ + 2-Hydroxy-6-oxonona-2,4-diene-1,9-dioate  (cytosol)
   Genes: WP_079569641.1

28. 2-hydroxy-6-ketonona-2,4-dienedioic acid hydrolase, EC 3.7.1.14
   H2O + 2-Hydroxy-6-oxonona-2,4-diene-1,9-dioate -> H+ + 2-Oxopent-4-enoate + Succinate  (cytosol)
   Genes: WP_079570950.1 or WP_079573505.1

29. Arabinose-5-phosphate isomerase, EC 5.3.1.13
   D-Ribulose 5-phosphate <-> D-Arabinose 5-phosphate  (cytosol)
   Genes: WP_079566990.1

30. N-acetylmuramate 6-phosphate hydrolase, EC 4.2.1.126
   N-acetylmuramate 6-phosphate + H2O -> N-Acetyl-D-glucosamine 6-phosphate + D-Lactate  (cytosol)
   Genes: WP_079570406.1

31. N-acetylglucosamine-6-phosphate deacetylase, EC 3.5.1.25
   N-Acetyl-D-glucosamine 6-phosphate + H2O -> Acetate + D-Glucosamine 6-phosphate  (cytosol)
   Genes: WP_079570403.1 or WP_079572379.1

32. Alcohol dehydrogenase (methanol), EC 1.1.1.244
   Methanol + NAD+ <-> Formaldehyde + H+ + NADH  (cytosol)
   Genes: WP_079573396.1

33. Alcohol dehydrogenase (glycerol), EC 1.1.1.72
   D-Glyceraldehyde + H+ + NADH <-> Glycerol + NAD+  (cytosol)
   Genes: WP_079565252.1 or WP_079573009.1

34. Glycerol kinase, EC 2.7.1.30
   ATP + Glycerol -> ADP + Glycerol 3-phosphate + H+  (cytosol)
   Genes: WP_079565095.1

35. Aldehyde dehydrogenase (butanal, NAD)
   Butanal + H2O + NAD+ -> Butyrate (n-C4:0) + 2 H+ + NADH  (cytosol)
   Genes: WP_079567039.1

36. Acetyl-CoA:butyrate-CoA transferase, EC 2.8.3.8
   Acetyl-CoA + Butyrate (n-C4:0) -> Acetate + Butanoyl-CoA  (cytosol)
   Genes: (WP_079569693.1 and WP_079572710.1) or (WP_079572710.1 and WP_079574553.1)

37. Allantoate amidohydrolase, EC 3.5.3.9
   Allantoate + 2 H+ + 2 H2O -> CO2 + 2 Ammonium + (-)-Ureidoglycolate  (cytosol)
   Genes: WP_079567673.1

38. L-fucose isomerase, EC 5.3.1.3
   D Arabinose <-> D-Ribulose  (cytosol)
   Genes: WP_079565552.1

39. L-arabinose isomerase, EC 5.3.1.4
   L-Arabinose <-> L-Ribulose  (cytosol)

40. L-ribulokinase (L-ribulose), EC 2.7.1.16
   ATP + L-Ribulose -> ADP + H+ + L-Ribulose 5-phosphate  (cytosol)

41. L-ribulose-phosphate 4-epimerase, EC 5.1.3.4
   L-Ribulose 5-phosphate <-> D-Xylulose 5-phosphate  (cytosol)
   Genes: WP_079568004.1

42. Arginine deiminase, EC 3.5.3.6
   L-Arginine + H2O -> L-Citrulline + Ammonium  (cytosol)
   Genes: WP_079568485.1

43. 3,5-cyclic-nucleotide phosphodiesterase
   H2O + Cyclic diguanosine monophosphate -> H+ + 5-Phosphoguanylyl(3->5)guanosine  (cytosol)
   Genes: WP_079565640.1 or WP_079566315.1 or WP_079566359.1 or WP_079566588.1 or WP_079567062.1 or WP_079567147.1 or WP_079567160.1 or WP_079567749.1 or WP_079571252.1

44. 2-dehydro-3-deoxygluconokinase, EC 2.7.1.45
   2-Dehydro-3-deoxy-D-gluconate + ATP -> 2-Dehydro-3-deoxy-D-gluconate 6-phosphate + ADP + H+  (cytosol)
   Genes: WP_079568899.1

45. Dihydroxyacetone phosphotransferase, EC 2.7.1.121
   Dihydroxyacetone + Phosphoenolpyruvate -> Dihydroxyacetone phosphate + Pyruvate  (cytosol)
   Genes: WP_079564718.1 and WP_079564722.1 and WP_079564723.1 and WP_079565384.1 and WP_079565525.1

46. Deoxyribokinase, EC 2.7.1.15
   ATP + Deoxyribose -> 2-Deoxy-D-ribose 5-phosphate + ADP + H+  (cytosol)
   Genes: WP_079567795.1

47. Deoxyribose-phosphate aldolase, EC 4.1.2.4
   2-Deoxy-D-ribose 5-phosphate -> Acetaldehyde + Glyceraldehyde 3-phosphate  (cytosol)

48. D(-)-tartrate dehydratase, EC 4.2.1.81
   D-tartrate -> H2O + Oxaloacetate  (cytosol)
   Genes: WP_079564224.1 or WP_079571690.1

49. Glycerol-2-phosphate phosphatase, EC 3.1.3.19
   Glycerol 2-phosphate + H2O -> Glycerol + Phosphate  (cytosol)
   Genes: WP_079565005.1

50. Galactarate dehydratase, EC 4.2.1.42
   D-Galactarate -> 5-Dehydro-4-deoxy-D-glucarate + H2O  (cytosol)
   Genes: WP_079567926.1

51. 5-dehydro-4-deoxyglucarate aldolase, EC 4.1.2.20
   5-Dehydro-4-deoxy-D-glucarate -> 2-Hydroxy-3-oxopropanoate + Pyruvate  (cytosol)
   Genes: WP_079567925.1 or WP_079571536.1

52. Hydroxypyruvate isomerase, EC 5.3.1.22
   Hydroxypyruvate <-> 2-Hydroxy-3-oxopropanoate  (cytosol)
   Genes: WP_079567870.1

53. Tartronate semialdehyde reductase, EC 1.1.1.60
   2-Hydroxy-3-oxopropanoate + H+ + NADH <-> (R)-Glycerate + NAD+  (cytosol)
   Genes: WP_079565272.1 or WP_079572172.1 or WP_079572196.1

54. Galactokinase, EC 2.7.1.6
   ATP + D-Galactose <-> ADP + Alpha-D-Galactose 1-phosphate + H+  (cytosol)
   Genes: WP_079571972.1

55. UDPglucose--hexose-1-phosphate uridylyltransferase, EC 2.7.7.12
   Alpha-D-Galactose 1-phosphate + UDPglucose <-> D-Glucose 1-phosphate + UDPgalactose  (cytosol)

56. Phosphoglucomutase, EC 5.4.2.5
   D-Glucose 1-phosphate <-> D-Glucose 6-phosphate  (cytosol)
   Genes: WP_079567227.1 or WP_079567252.1 or WP_079567674.1 or WP_079573353.1

57. Alpha,alpha-trehalose-phosphate synthase (UDP-forming), EC 2.4.1.15
   D-Glucose 6-phosphate + UDPglucose -> H+ + Alpha,alpha'-Trehalose 6-phosphate + UDP  (cytosol)
   Genes: WP_079566152.1

58. Trehalose-6-phosphate hydrolase, EC 3.2.1.93
   H2O + Alpha,alpha'-Trehalose 6-phosphate -> D-Glucose 6-phosphate + D-Glucose  (cytosol)
   Genes: WP_079573097.1

59. Trehalose-phosphatase, EC 3.1.3.12
   H2O + Alpha,alpha'-Trehalose 6-phosphate -> Phosphate + Trehalose  (cytosol)
   Genes: WP_079563810.1 or WP_079566151.1 or WP_079566152.1

60. Maltose trehalose isomerase, EC 5.4.99.16
   Trehalose <-> Maltose  (cytosol)
   Genes: WP_079564559.1 or WP_079567368.1

61. Amylomaltase (maltotriose), EC 2.4.1.25
   Maltose + Maltotriose -> D-Glucose + Maltotetraose  (cytosol)
   Genes: WP_079564557.1

62. Amylomaltase (maltotetraose), EC 2.4.1.25
   Maltose + Maltotetraose -> D-Glucose + Maltopentaose  (cytosol)
   Genes: WP_079564557.1

63. Amylomaltase (maltopentaose), EC 2.4.1.25
   Maltose + Maltopentaose -> D-Glucose + Maltohexaose  (cytosol)
   Genes: WP_079564557.1

64. Amylomaltase (maltohexaose), EC 2.4.1.25
   Maltose + Maltohexaose -> D-Glucose + Maltoheptaose  (cytosol)
   Genes: WP_079564557.1

65. Maltodextrin glucosidase (maltoheptaose), EC 3.2.1.20
   H2O + Maltoheptaose -> D-Glucose + Maltohexaose  (cytosol)
   Genes: WP_079573097.1

66. Maltodextrin glucosidase (maltohexaose), EC 3.2.1.20
   H2O + Maltohexaose -> D-Glucose + Maltopentaose  (cytosol)
   Genes: WP_079573097.1

67. Maltodextrin glucosidase (maltopentaose), EC 3.2.1.74
   H2O + Maltopentaose -> D-Glucose + Maltotetraose  (cytosol)
   Genes: WP_079573097.1

68. Maltodextrin glucosidase (maltotetraose)
   H2O + Maltotetraose -> D-Glucose + Maltotriose  (cytosol)
   Genes: WP_079573097.1

69. Maltodextrin glucosidase (maltotriose), EC 3.2.1.20
   H2O + Maltotriose -> D-Glucose + Maltose  (cytosol)
   Genes: WP_079573097.1

70. Maltooligosyltrehalose synthase (maltotetraose)
   Maltotetraose -> Maltosyltrehalose  (cytosol)
   Genes: WP_079572859.1

71. Maltooligosyltrehalose trehalohydrolase (maltosyltrehalose)
   H2O + Maltosyltrehalose -> Maltose + Trehalose  (cytosol)
   Genes: WP_079564562.1

72. Maltooligosyltrehalose synthase (maltopentaose)
   Maltopentaose -> Maltotriosyltrehalose  (cytosol)
   Genes: WP_079572859.1

73. Maltooligosyltrehalose trehalohydrolase (maltotriosyltrehalose)
   H2O + Maltotriosyltrehalose -> Maltotriose + Trehalose  (cytosol)
   Genes: WP_079564562.1

74. Maltooligosyltrehalose synthase (maltohexaose)
   Maltohexaose -> Maltotetraosyltrehalose  (cytosol)
   Genes: WP_079572859.1

75. Maltooligosyltrehalose trehalohydrolase (maltotetraosyltrehalose)
   H2O + Maltotetraosyltrehalose -> Maltotetraose + Trehalose  (cytosol)
   Genes: WP_079564562.1

76. Maltooligosyltrehalose synthase (maltoheptaose)
   Maltoheptaose -> Maltopentaosyltrehalose  (cytosol)
   Genes: WP_079572859.1

77. Maltooligosyltrehalose trehalohydrolase (maltopentaosyltrehalose)
   H2O + Maltopentaosyltrehalose -> Maltopentaose + Trehalose  (cytosol)
   Genes: WP_079564562.1

78. UDPglucose 4-epimerase, EC 5.1.3.2
   UDPglucose <-> UDPgalactose  (cytosol)
   Genes: WP_079566180.1 or WP_079567064.1 or WP_079568388.1 or WP_079568797.1 or WP_079570386.1 or WP_079571854.1 or WP_079571964.1 or WP_079571979.1

79. Hydroxypyruvate reductase (NADH), EC 1.1.1.81
   H+ + Hydroxypyruvate + NADH -> (R)-Glycerate + NAD+  (cytosol)
   Genes: WP_079564493.1 or WP_079564962.1 or WP_079565421.1 or WP_079565710.1 or WP_079567261.1 or WP_079568031.1 or WP_079571042.1

80. Hydroxypyruvate reductase (NADPH), EC 1.1.1.81
   H+ + Hydroxypyruvate + NADPH -> (R)-Glycerate + NADP+  (cytosol)
   Genes: WP_079564962.1 or WP_079565421.1 or WP_079571042.1

81. Ketoinositol reductase
   Myo-Inositol + NADP+ <-> H+ + NADPH + 2-Inosose  (cytosol)
   Genes: WP_079568349.1

82. Lactaldehyde dehydrogenase, EC 1.2.1.22
   H2O + L-Lactaldehyde + NAD+ -> 2 H+ + L-Lactate + NADH  (cytosol)
   Genes: WP_079565252.1 or WP_079567039.1

83. Lacaldehyde reductase (S-propane-1,2-diol forming), EC 1.1.1.77
   H+ + L-Lactaldehyde + NADH <-> (S)-Propane-1,2-diol + NAD+  (cytosol)
   Genes: WP_079566364.1

84. Malate decarboxylating oxidoreductase (decarboxylating), EC 1.1.1.83
   D-Malate + NAD+ -> CO2 + NADH + Pyruvate  (cytosol)
   Genes: WP_079567761.1 or WP_079567858.1

85. Phenylacetate-CoA ligase, EC 6.2.1.30
   ATP + CoA + Phenylacetic acid -> AMP + Phenylacetyl-CoA + Diphosphate  (cytosol)
   Genes: WP_079567848.1 or WP_079571940.1

86. Ring 1,2-phenylacetyl-CoA epoxidase (NADPH)
   H+ + NADPH + O2 + Phenylacetyl-CoA -> H2O + NADP+ + Ring 1,2-epoxyphenylacetyl-CoA  (cytosol)

87. Ring 1,2-epoxyphenylacetyl-CoA isomerase (oxepin-CoA forming)
   Ring 1,2-epoxyphenylacetyl-CoA <-> 2-oxepin-2(3H)-ylideneacetyl-CoA  (cytosol)
   Genes: WP_079567885.1

88. Oxepin-CoA hydrolase/ 3-oxo-5,6-dehydrosuberyl-CoA semialdehyde dehydrogenase (NADP+)
   2-oxepin-2(3H)-ylideneacetyl-CoA + 2 H2O + NADP+ -> 3-oxo-5,6-dehydrosuberyl-CoA + 2 H+ + NADPH  (cytosol)
   Genes: WP_079566020.1 or WP_079568919.1

89. 3-oxo-5,6-dehydrosuberyl-CoA thiolase, EC 2.3.1.223
   3-oxo-5,6-dehydrosuberyl-CoA + CoA -> 2,3-dehydroadipyl-CoA + Acetyl-CoA  (cytosol)
   Genes: (WP_079564314.1 and WP_079567885.1) or (WP_079567885.1 and WP_079570301.1)

90. 2,3-dehydroadipyl-CoA hydratase, EC 4.2.1.17
   2,3-dehydroadipyl-CoA + H2O <-> (3S)-3-Hydroxyadipyl-CoA  (cytosol)
   Genes: WP_079564313.1 or WP_079565120.1 or WP_079566699.1

91. 3-hydroxyadipyl-CoA dehydrogenase (NAD+), EC 1.1.1.35
   (3S)-3-Hydroxyadipyl-CoA + NAD+ <-> H+ + NADH + 3-Oxoadipyl-CoA  (cytosol)

92. Acetyl-CoA:acetoacetyl-CoA transferase, EC 2.8.3.8
   Acetoacetate + Acetyl-CoA -> Acetoacetyl-CoA + Acetate  (cytosol)
   Genes: WP_079572710.1 and WP_079574553.1

93. Acetyl-CoA:hexanoate-CoA transferase, EC 2.8.3.8
   Acetyl-CoA + Hexanoate (n-C6:0) -> Acetate + Hexanoyl-CoA (n-C6:0CoA)  (cytosol)
   Genes: (WP_079569693.1 and WP_079572710.1) or (WP_079572710.1 and WP_079574553.1)

94. Phosphoglycolate phosphatase, EC 3.1.3.18
   2-Phosphoglycolate + H2O -> Glycolate + Phosphate  (cytosol)
   Genes: WP_079567777.1 or WP_079568174.1 or WP_079573125.1 or WP_079573824.1

95. Glycolate oxidase
   Glycolate + Ubiquinone-8 -> Glyoxylate + Ubiquinol-8  (cytosol)
   Genes: (WP_079567091.1 and WP_079567093.1) or (WP_079567091.1 and WP_079567093.1 and WP_079567094.1)

96. Glycolate oxidase
   Glycolate + Menaquinone 8 -> Glyoxylate + Menaquinol 8  (cytosol)
   Genes: (WP_079567091.1 and WP_079567093.1) or (WP_079567091.1 and WP_079567093.1 and WP_079567094.1)

97. Glycolate oxidase
   2-Demethylmenaquinone 8 + Glycolate -> 2-Demethylmenaquinol 8 + Glyoxylate  (cytosol)
   Genes: (WP_079567091.1 and WP_079567093.1) or (WP_079567091.1 and WP_079567093.1 and WP_079567094.1)

98. Phosphomannomutase, EC 5.4.2.8
   D-Mannose 1-phosphate <-> D-Mannose 6-phosphate  (cytosol)
   Genes: WP_079565290.1 or WP_079566177.1

99. Mannose-6-phosphate isomerase, EC 5.3.1.8
   D-Mannose 6-phosphate <-> D-Fructose 6-phosphate  (cytosol)
   Genes: WP_079566071.1 or WP_079566177.1 or WP_079567742.1

100. Mannose 6-phosphate phosphatase
   H2O + D-Mannose 6-phosphate -> D-Mannose + Phosphate  (cytosol)
   Genes: WP_079568846.1

101. Hexokinase (D-mannose:ATP), EC 2.7.1.7
   ATP + D-Mannose -> ADP + H+ + D-Mannose 6-phosphate  (cytosol)
   Genes: WP_079567551.1

102. Ribokinase, EC 2.7.1.15
   ATP + D-Ribose -> ADP + H+ + Alpha-D-Ribose 5-phosphate  (cytosol)
   Genes: WP_079567795.1 or WP_079567796.1

103. Sucrose hydrolyzing enzyme, EC 3.2.1.48
   H2O + Sucrose -> D-Fructose + D-Glucose  (cytosol)
   Genes: WP_079573097.1

104. Hexokinase (D-fructose:ATP), EC 2.7.1.4
   ATP + D-Fructose -> ADP + D-Fructose 6-phosphate + H+  (cytosol)
   Genes: WP_079564740.1 or WP_079567551.1

105. Taurine dioxygenase, EC 1.14.11.17
   2-Oxoglutarate + O2 + Taurine -> Aminoacetaldehyde + CO2 + H+ + Sulfite + Succinate  (cytosol)
   Genes: WP_079565544.1

106. Formyl-CoA Transferase, EC 2.8.3.16
   Formyl-CoA + Oxalate <-> Formate + Oxalyl-CoA  (cytosol)
   Genes: WP_079568418.1

107. Oxalyl-CoA decarboxylase, EC 4.1.1.8
   H+ + Oxalyl-CoA -> CO2 + Formyl-CoA  (cytosol)
   Genes: WP_079573756.1

108. Gamma-glutamyl-gamma aminobutyric acid dehydrogenase, EC 1.2.1.-
   Gamma-glutamyl-gamma-butyraldehyde + H2O + NADP+ <-> Gamma-glutamyl-gamma aminobutyric acid + 2 H+ + NADPH  (cytosol)

109. Gamma-glutamyl-gamma-aminobutyric acid hydrolase, EC 3.5.1.94
   Gamma-glutamyl-gamma aminobutyric acid + H2O -> 4-Aminobutanoate + L-Glutamate  (cytosol)
   Genes: WP_079570053.1

110. Gamma glutamyl putrescine synthase, EC 6.3.1.11
   ATP + L-Glutamate + Putrescine -> ADP + Gamma-glutamyl-putrescine + H+ + Phosphate  (cytosol)
   Genes: WP_079570201.1

111. Gamma glutamyl putrescine oxidase
   Gamma-glutamyl-putrescine + H2O + O2 -> Gamma-glutamyl-gamma-butyraldehyde + Hydrogen peroxide + Ammonium  (cytosol)
   Genes: WP_079572465.1